Pathway: Transcriptional misregulation in cancer - Myotis lucifugus (little brown bat)
KEGG pathway mlf05202
Organism: Myotis lucifugus (little brown bat) (Eukaryotes > Animals > Mammals > Chiroptera)
Derived from the reference map by orthology, which does not show that the pathway is active here.
Class: Human Diseases > Cancer: overview

Interactions and regulation (reference wiring, genes placed by orthology):
* Key: -> activation, -| inhibition, => induced expression, =| repressed expression, --- binding, -+- dissociation, ..> indirect effect, -/- lost interaction, ... state change.
* SP1 --- ZBTB17
* LYL1 --- TCF3
* RXRA/RXRB/RXRG --- PPARG
* SIN3A --- NCOR1
* NFKBIZ --- NFKB1/RELA

Genes:
* HPGD (102428636): 15-hydroxyprostaglandin dehydrogenase [NAD(+)] isoform X1 [K00069; EC 1.1.1.141]
* FUT8 (102424301): alpha-(1,6)-fucosyltransferase isoform X1 [K00717; EC 2.4.1.68]
* ELANE (102437746): LOW QUALITY PROTEIN: neutrophil elastase [K01327; EC 3.4.21.37]
* PLAT (102418481): tissue-type plasminogen activator [K01343; EC 3.4.21.68]
* PLAU (102436980): urokinase-type plasminogen activator isoform X1 [K01348; EC 3.4.21.73]
* 102434869: granzyme B-like [K01353; EC 3.4.21.79]
* 102435171: granzyme B [K01353; EC 3.4.21.79]
* 102435479: granzyme H-like isoform X4 [K01353; EC 3.4.21.79]
* 102440283: granzyme H-like [K01353; EC 3.4.21.79]
* 102440598: LOW QUALITY PROTEIN: granzyme H-like [K01353; EC 3.4.21.79]
* 102441463: granzyme B-like [K01353; EC 3.4.21.79]
* 102441778: granzyme B-like [K01353; EC 3.4.21.79]
* 102442096: LOW QUALITY PROTEIN: granzyme B-like [K01353; EC 3.4.21.79]
* 111823008: LOW QUALITY PROTEIN: granzyme H-like [K01353; EC 3.4.21.79]
* 102427039: stromelysin-1 [K01394; EC 3.4.24.17]
* MMP9 (102417294): LOW QUALITY PROTEIN: matrix metalloproteinase-9 [K01403; EC 3.4.24.35]
* WNT16 (102440107): LOW QUALITY PROTEIN: protein Wnt-16 [K01558]
* BAX (102417074): apoptosis regulator BAX [K02159]
* BCL2A1 (102441716): bcl-2-related protein A1 [K02162]
* CDK9 (102419245): cyclin-dependent kinase 9 [K02211; EC 2.7.11.22, 2.7.11.23]
* NFKB1 (102435748): nuclear factor NF-kappa-B p105 subunit isoform X1 [K02580]
* NGFR (102420805): LOW QUALITY PROTEIN: tumor necrosis factor receptor superfamily member 16 [K02583]
* PER2 (102433851): period circadian protein 2 [K02633]
* CD40 (102439545): tumor necrosis factor receptor superfamily member 5 [K03160]
* TRAF1 (102441839): TNF receptor-associated factor 1 isoform X3 [K03172]
* NTRK1 (102431497): LOW QUALITY PROTEIN: high affinity nerve growth factor receptor [K03176; EC 2.7.10.1]
* ETV6 (102426557): ETS translocation variant 6/7 [K03211]
* 102433561: ETS translocation variant 6/7 [K03211]
* POLK (102435990): DNA polymerase kappa isoform X1 [K03511; EC 2.7.7.7]
* PDGFA (102422469): platelet-derived growth factor subunit A [K04359]
* ELK4 (102423298): LOW QUALITY PROTEIN: ETS domain-containing protein Elk-4 [K04376]
* MYC (102426511): myc proto-oncogene protein [K04377]
* IL1R2 (102434854): interleukin-1 receptor type 2 isoform X1 [K04387]
* TGFBR2 (102434274): TGF-beta receptor type-2 [K04388; EC 2.7.11.30]
* CD14 (102425732): monocyte differentiation antigen CD14 [K04391]
* GADD45A (102427327): growth arrest and DNA damage-inducible protein GADD45 alpha isoform X1 [K04402]
* GADD45B (102428736): growth arrest and DNA damage-inducible protein GADD45 beta [K04402]
* GADD45G (102429644): growth arrest and DNA damage-inducible protein GADD45 gamma [K04402]
* TP53 (102431418): cellular tumor antigen p53 isoform X2 [K04451]
* DDIT3 (102440614): DNA damage-inducible transcript 3 protein [K04452]
* MAX (102422986): protein max isoform X1 [K04453]
* MEF2C (102435872): myocyte-specific enhancer factor 2C isoform X2 [K04454]
* BCL2L1 (102443091): bcl-2-like protein 1 [K04570]
* NCOR1 (102433303): nuclear receptor corepressor 1 isoform X4 [K04650]
* SMAD1 (102433398): mothers against decapentaplegic homolog 1 [K04676]
* SP1 (102419937): transcription factor Sp1 [K04684]
* ATM (102440135): serine-protein kinase ATM isoform X1 [K04728; EC 2.7.11.1]
* RELA (102424236): transcription factor p65 [K04735]
* 106699073: interleukin 3 [K04736]
* IL2RB (102420320): LOW QUALITY PROTEIN: interleukin-2 receptor subunit beta [K05069]
* IGF1R (102430595): LOW QUALITY PROTEIN: insulin-like growth factor 1 receptor [K05087; EC 2.7.10.1]
* CSF1R (102442629): macrophage colony-stimulating factor 1 receptor isoform X1 [K05090; EC 2.7.10.1]
* FLT3 (102420687): receptor-type tyrosine-protein kinase FLT3 [K05092; EC 2.7.10.1]
* FLT1 (102417951): vascular endothelial growth factor receptor 1 isoform X1 [K05096; EC 2.7.10.1]
* 102422327: vascular endothelial growth factor receptor kdr-like [K05096; EC 2.7.10.1]
* MET (102441042): hepatocyte growth factor receptor isoform X1 [K05099; EC 2.7.10.1]
* GRIA3 (102438664): glutamate receptor 3 isoform X1 [K05199]
* IL6 (102431882): interleukin-6 [K05405]
* CD86 (102436777): T-lymphocyte activation antigen CD86 isoform X1 [K05413]
* CSF2 (102428104): granulocyte-macrophage colony-stimulating factor [K05427]
* IGF1 (102424041): insulin-like growth factor I isoform X1 [K05459]
* PTK2 (102442955): focal adhesion kinase 1 isoform X1 [K05725; EC 2.7.10.2]
* HDAC2 (102425617): histone deacetylase 2 isoform X1 [K06067; EC 3.5.1.98]
* HDAC1 (102428494): histone deacetylase 1 isoform X1 [K06067; EC 3.5.1.98]
* 102424941: high affinity immunoglobulin gamma Fc receptor I-like [K06498]
* PROM1 (102437839): prominin-1 [K06532]
* TSPAN7 (102425868): tetraspanin-7 [K06571]
* ITGB7 (102418373): integrin beta-7 [K06590]
* CDKN2C (102423668): cyclin-dependent kinase 4 inhibitor C [K06622]
* CDKN1B (102429961): cyclin-dependent kinase inhibitor 1B [K06624]
* CDKN1A (102439094): cyclin-dependent kinase inhibitor 1 isoform X2 [K06625]
* CCNA1 (102427709): cyclin-A1 [K06627]
* CCNA2 (102442533): cyclin-A2 [K06627]
* MDM2 (102416898): E3 ubiquitin-protein ligase Mdm2 isoform X1 [K06643; EC 2.3.2.27]
* FOXO1 (102432268): LOW QUALITY PROTEIN: forkhead box protein O1 [K07201]
* 102438006: homeobox protein HEX [K08024]
* RUNX1 (102436751): runt-related transcription factor 1 [K08367]
* RXRA (102430829): retinoic acid receptor RXR-alpha [K08524]
* RXRB (102442015): retinoic acid receptor RXR-beta isoform X1 [K08525]
* RXRG (102437396): retinoic acid receptor RXR-gamma [K08526]
* RARA (102429033): retinoic acid receptor alpha [K08527]
* PPARG (102435787): peroxisome proliferator-activated receptor gamma isoform X1 [K08530]
* NR4A3 (102430859): nuclear receptor subfamily 4 group A member 3 [K08559]
* CDK14 (102425207): cyclin-dependent kinase 14 [K08821; EC 2.7.11.22]
* BMP2K (102420613): BMP-2-inducible protein kinase [K08854; EC 2.7.11.1]
* ATF1 (102424933): activating transcription factor 1 [K09053]
* TCF3 (102417648): transcription factor E2-alpha [K09063]
* TFE3 (102431399): transcription factor E3 [K09105]
* MYCN (102432232): N-myc proto-oncogene protein [K09109]
* KMT2A (102438683): LOW QUALITY PROTEIN: histone-lysine N-methyltransferase 2A [K09186; EC 2.1.1.354]
* WT1 (102422689): Wilms tumor protein 1 [K09234]
* REL (102432995): proto-oncogene c-Rel isoform X1 [K09254]
* RUNX2 (102423415): runt-related transcription factor 2 [K09278]
* PAX8 (102429550): paired box protein Pax-8 isoform X1 [K09293]
* ZEB1 (102432702): zinc finger E-box-binding homeobox 1 isoform X1 [K09299]
* TLX1 (102431940): T-cell leukemia homeobox protein 1 [K09340]
* 102436527: pre-B-cell leukemia transcription factor 1 [K09355]
* PAX3 (102437445): paired box protein 3/7 [K09381]
* 102437483: paired box protein 3/7 [K09381]
* PAX5 (102428650): paired box protein 5 [K09383]
* ETV1 (102426141): ets translocation variant 1 [K09431]
* ERG (102418500): transcriptional regulator ERG [K09435]
* 102441238: Friend leukemia integration 1 transcription factor-like [K09436]
* FEV (102420816): ETS oncogene family protein FEV [K09437]
* MITF (102428391): microphthalmia-associated transcription factor isoform X2 [K09455]
* CXCL8 (102428495): interleukin-8 [K10030]
* CEBPB (102418796): CCAAT/enhancer binding protein (C/EBP), beta [K10048]
* CEBPE (102420273): CCAAT/enhancer binding protein (C/EBP), epsilon [K10051]
* RUNX1T1 (102429918): protein CBFA2T1 [K10053]
* PML (102430294): protein PML isoform X1 [K10054; EC 2.3.2.-]
* ZBTB16 (102442374): zinc finger and BTB domain-containing protein 16 [K10055]
* JUP (102421982): junction plakoglobin isoform X1 [K10056]
* IGFBP3 (106696100): insulin-like growth factor-binding protein 3 [K10138]
* DDB2 (102422583): DNA damage-binding protein 2 [K10140]
* CCND2 (102422703): G1/S-specific cyclin-D2 [K10151]
* ZBTB17 (102430174): zinc finger and BTB domain-containing protein 17 isoform X8 [K10500]
* MPO (102433380): myeloperoxidase [K10789; EC 1.11.2.2]
* 102417363: histone H3.1-like [K11253]
* 102418736: histone H3.1 [K11253]
* 102419369: histone H3.1 [K11253]
* 102419892: uncharacterized protein LOC102419892 [K11253]
* 102420416: uncharacterized protein LOC102420416 [K11253]
* 102424769: histone H3.3 [K11253]
* 102424893: histone H3.1-like [K11253]
* 102426193: histone H3 [K11253]
* 102426207: histone H3.3-like [K11253]
* 102427705: histone H3.3-like [K11253]
* 102427857: histone H3.3-like [K11253]
* 102428247: histone H3.3-like [K11253]
* 102428864: histone H3.3-like [K11253]
* 102435103: histone H3.1 [K11253]
* 102437551: histone H3.3-like [K11253]
* 102438532: histone H3.3-like [K11253]
* 106694910: histone H3.1 [K11253]
* SUPT3H (102421699): transcription initiation protein SPT3 homolog [K11313]
* 102437996: LOW QUALITY PROTEIN: histone-lysine N-methyltransferase NSD2 [K11424; EC 2.1.1.357]
* DOT1L (102433201): histone-lysine N-methyltransferase, H3 lysine-79 specific isoform X1 [K11427; EC 2.1.1.360]
* KDM6A (102430950): lysine-specific demethylase 6A isoform X9 [K11447; EC 1.14.11.68]
* JMJD1C (102419196): probable JmjC domain-containing histone demethylation protein 2C isoform X3 [K11449; EC 1.14.11.-]
* BMI1 (102418261): polycomb complex protein BMI-1 [K11459]
* SIN3A (102418332): paired amphipathic helix protein Sin3a isoform X1 [K11644]
* 102420663: probable ATP-dependent RNA helicase DDX5 isoform X1 [K12823; EC 5.6.2.7]
* DDX5 (102443207): probable ATP-dependent RNA helicase DDX5 [K12823; EC 5.6.2.7]
* FUS (102438593): RNA-binding protein FUS isoform X1 [K13098]
* PRCC (102432760): proline-rich protein PRCC [K13105]
* EWSR1 (102427672): RNA-binding protein EWS [K13209]
* BAK1 (102437326): LOW QUALITY PROTEIN: bcl-2 homologous antagonist/killer [K14021]
* NFKBIZ (102439136): NF-kappa-B inhibitor zeta [K14242]
* TAF15 (102438859): TATA-binding protein-associated factor 2N isoform X1 [K14651]
* MEN1 (102441685): menin isoform X1 [K14970]
* AFF1 (102439608): AF4/FMR2 family member 1 [K15184]
* MLLT3 (102437526): LOW QUALITY PROTEIN: protein AF-9 [K15187]
* MLLT1 (102440541): protein ENL isoform X2 [K15187]
* CCNT2 (102422836): cyclin T [K15188]
* CCNT1 (102432741): cyclin T [K15188]
* SLC45A3 (102423601): solute carrier family 45 member 3 [K15379]
* ETV4 (102430847): ets translocation variant 4 [K15592]
* ETV5 (102435794): ets translocation variant 5 [K15593]
* LYL1 (102441798): protein lyl-1 [K15604]
* KLF3 (102424389): krueppel-like factor 3 [K15605]
* TLX3 (102440745): T-cell leukemia homeobox protein 3 [K15607]
* PBX3 (102429725): pre-B-cell leukemia transcription factor 3 [K15610]
* LMO2 (102421600): rhombotin-2 [K15612]
* MEIS1 (102423099): homeobox protein Meis1 [K15613]
* SIX1 (102440830): homeobox protein SIX1 [K15614]
* SIX4 (102440309): homeobox protein SIX4 [K15615]
* EYA1 (102438382): eyes absent homolog 1 [K15616; EC 3.1.3.48]
* LDB1 (102433992): LIM domain-binding protein 1 [K15617]
* BCL6 (102425929): B-cell lymphoma 6 protein isoform X1 [K15618]
* SPINT1 (102420035): Kunitz-type protease inhibitor 1 [K15619]
* BAIAP3 (102421054): BAI1-associated protein 3 [K15621]
* MLF1 (102433576): myeloid leukemia factor 1 [K15622]
* SS18L1 (102418202): calcium-responsive transactivator [K15623]
* SS18 (102436738): protein SSXT [K15623]
* 102433543: protein SSX [K15624]
* NUPR1 (102437256): nuclear protein 1 [K15626]
* ASPSCR1 (102424288): tether containing UBX domain for GLUT4 [K15627]
* BIRC3 (102424316): baculoviral IAP repeat-containing protein 3 [K16060]
* BIRC2 (102424628): baculoviral IAP repeat-containing protein 2 isoform X1 [K16060]
* HOXA10 (102436342): homrobox protein Hox-A10 [K17443]
* 102434268: DNA-binding protein inhibitor ID2 [K17693]
* DUSP6 (102417782): dual specificity protein phosphatase 6 isoform X1 [K21946; EC 3.1.3.16, 3.1.3.48]
* HOXA9 (102416860): homeobox protein Hox-A9 [K21950]
* HOXA11 (102442658): homeobox protein Hox-A11 [K21951]
* BCL11B (102424951): B-cell lymphoma/leukemia 11B [K22046]
